L-histidine biosynthesis in Hydrocarboniphaga effusa AP103

Class: Amino-acid biosynthesis. Proteins placed by automatic annotation (unreviewed entries).

Sub-pathway: L-histidine from 5-phospho-alpha-D-ribose 1-diphosphate
Step 1 of 9: ATP phosphoribosyltransferase (EC 2.4.2.17). Genes: hisG (WQQ_05240, I7ZFA3)
  1-(5-phospho-beta-D-ribosyl)-ATP + diphosphate = 5-phospho-alpha-D-ribose 1-diphosphate + ATP [RHEA:18473]
Step 2 of 9: phosphoribosyl-ATP diphosphatase (EC 3.6.1.31). Genes: hisE (WQQ_16350, I8TCV7)
  1-(5-phospho-beta-D-ribosyl)-ATP + H2O = 1-(5-phospho-beta-D-ribosyl)-5'-AMP + diphosphate + H(+) [RHEA:22828]
Step 3 of 9: phosphoribosyl-AMP cyclohydrolase (EC 3.5.4.19); phosphoribosyl-ATP diphosphatase (EC 3.6.1.31). Genes: WQQ_38510 (I8HYU0)
  1-(5-phospho-beta-D-ribosyl)-5'-AMP + H2O = 1-(5-phospho-beta-D-ribosyl)-5-[(5-phospho-beta-D-ribosylamino)methylideneamino]imidazole-4-carboxamide [RHEA:20049]
  1-(5-phospho-beta-D-ribosyl)-ATP + H2O = 1-(5-phospho-beta-D-ribosyl)-5'-AMP + diphosphate + H(+) [RHEA:22828]
Step 4 of 9: 1-(5-phosphoribosyl)-5-[(5-phosphoribosylamino)methylideneamino]imidazole-4-carboxamide isomerase (EC 5.3.1.16). Genes: hisA (WQQ_16330, I8I589)
  1-(5-phospho-beta-D-ribosyl)-5-[(5-phospho-beta-D-ribosylamino)methylideneamino]imidazole-4-carboxamide = 5-[(5-phospho-1-deoxy-D-ribulos-1-ylimino)methylamino]-1-(5-phospho-beta-D-ribosyl)imidazole-4-carboxamide [RHEA:15469]
Step 5 of 9: imidazole glycerol-phosphate synthase (EC 4.3.2.10). Genes: hisF (WQQ_16340, I7ZIF2)
  5-[(5-phospho-1-deoxy-D-ribulos-1-ylimino)methylamino]-1-(5-phospho-beta-D-ribosyl)imidazole-4-carboxamide + L-glutamine = D-erythro-1-(imidazol-4-yl)glycerol 3-phosphate + 5-amino-1-(5-phospho-beta-D-ribosyl)imidazole-4-carboxamide + L-glutamate + H(+) [RHEA:24793]
Step 5 of 9: imidazole glycerol-phosphate synthase (EC 4.3.2.10); glutaminase (EC 3.5.1.2). Genes: hisH (WQQ_16320, I8TC74)
  5-[(5-phospho-1-deoxy-D-ribulos-1-ylimino)methylamino]-1-(5-phospho-beta-D-ribosyl)imidazole-4-carboxamide + L-glutamine = D-erythro-1-(imidazol-4-yl)glycerol 3-phosphate + 5-amino-1-(5-phospho-beta-D-ribosyl)imidazole-4-carboxamide + L-glutamate + H(+) [RHEA:24793]
  L-glutamine + H2O = L-glutamate + NH4(+) [RHEA:15889]
Step 6 of 9: imidazoleglycerol-phosphate dehydratase (EC 4.2.1.19). Genes: hisB (WQQ_16310, I7ZHW8)
  D-erythro-1-(imidazol-4-yl)glycerol 3-phosphate = 3-(imidazol-4-yl)-2-oxopropyl phosphate + H2O [RHEA:11040]
Step 7 of 9: histidinol-phosphate transaminase (EC 2.6.1.9). Genes: hisC (WQQ_40530, I8T1T3), hisC (WQQ_10670, I8TAX3)
  L-histidinol phosphate + 2-oxoglutarate = 3-(imidazol-4-yl)-2-oxopropyl phosphate + L-glutamate [RHEA:23744]
Step 9 of 9: histidinol dehydrogenase (EC 1.1.1.23). Genes: hisD (WQQ_05250, I8T9C0)
  L-histidinol + 2 NAD(+) + H2O = L-histidine + 2 NADH + 3 H(+) [RHEA:20641]

Not placed at a step:
Other members. Genes: hisZ (WQQ_46630, I8T3E1)
